Organism: Rhodococcus tukisamuensis. Proteins placed by automatic annotation (unreviewed entries).

Other members. Genes: SAMN05444580_11567 (A0A1G7C8Y4)

Pathway: protein glycosylation (protein modification) in Rhodococcus tukisamuensis.
